MapMan bin: Cell cycle organisation > mitosis and meiosis > chromosome segregation > kinetochore proteins > NDC80 outer kinetochore complex > component NDC80
Species: Brachypodium distachyon
Database: MapMan bin assignment (PLAZA 5.0)
Identifier: 13.3.2.3.2.1
Parent bin: Cell cycle organisation > mitosis and meiosis > chromosome segregation > kinetochore proteins > NDC80 outer kinetochore complex

Genes assigned to this bin (2):
- LOC100829728 (kinetochore protein NDC80 homolog)
- LOC100840130 (kinetochore protein ndc80-like)
